Organism: Rhodococcus oxybenzonivorans. Proteins placed by automatic annotation (unreviewed entries).

Sub-pathway: D-glyceraldehyde 3-phosphate and beta-D-fructose 6-phosphate from D-ribose 5-phosphate and D-xylulose 5-phosphate (non-oxidative stage)
Step 2 of 3: transaldolase (EC 2.2.1.2). Genes: tal (CBI38_15805, A0A2S2BVZ9), tal (CBI38_30945, A0A2S2C5C5)
  D-sedoheptulose 7-phosphate + D-glyceraldehyde 3-phosphate = D-erythrose 4-phosphate + beta-D-fructose 6-phosphate [RHEA:17053]

Sub-pathway: D-ribulose 5-phosphate from D-glucose 6-phosphate (oxidative stage)
Step 1 of 3: glucose-6-phosphate dehydrogenase (NADP(+)) (EC 1.1.1.49); glucose-6-phosphate dehydrogenase [NAD(P)(+)] (EC 1.1.1.363). Genes: zwf (CBI38_15810, A0A2S2BW33), zwf (CBI38_23085, A0A2S2BZI2), zwf (CBI38_27045, A0A2S2C1C4), zwf (CBI38_29945, A0A2S2C313)
  D-glucose 6-phosphate + NADP(+) = 6-phospho-D-glucono-1,5-lactone + NADPH + H(+) [RHEA:15841]
Step 2 of 3: 6-phosphogluconolactonase (EC 3.1.1.31). Genes: pgl (CBI38_15820, A0A2S2BW70)
  6-phospho-D-glucono-1,5-lactone + H2O = 6-phospho-D-gluconate + H(+) [RHEA:12556]
Step 3 of 3: phosphogluconate dehydrogenase (NADP(+)-dependent, decarboxylating) (EC 1.1.1.44). Genes: CBI38_15310 (A0A2S2BVR8)
  6-phospho-D-gluconate + NADP(+) = D-ribulose 5-phosphate + CO2 + NADPH [RHEA:10116]

Pathway: pentose phosphate pathway (carbohydrate degradation) in Rhodococcus oxybenzonivorans.
